# Degradation of flavonoids - Ethanoligenens harbinense
KEGG pathway eha00946
Organism: Ethanoligenens harbinense (Prokaryotes > Bacteria > Clostridia > Ethanoligenens)
Derived from the reference map by orthology, which does not show that the pathway is active here.
Class: Metabolism > Biosynthesis of other secondary metabolites

## Reactions
Daidzin => Daidzein. Daidzin + H2O <=> Daidzein + beta-D-Glucose (R13051, EC 3.2.1.21). Catalysed by beta-glucosidase: Ethha_0897, Ethha_1453.
Genistin => Genistein. Genistin + H2O <=> Genistein + beta-D-Glucose (R13052, EC 3.2.1.21). Catalysed by beta-glucosidase: Ethha_0897, Ethha_1453.
Isoquercitrin => Quercetin. Isoquercitrin + H2O <=> Quercetin + beta-D-Glucose (R13065, EC 3.2.1.21). Catalysed by beta-glucosidase: Ethha_0897, Ethha_1453.
Naringenin 7-O-beta-D-glucoside => Naringenin. Naringenin 7-O-beta-D-glucoside + H2O <=> Naringenin + beta-D-Glucose (R13081, EC 3.2.1.21). Catalysed by beta-glucosidase: Ethha_0897, Ethha_1453.
